One subsystem of EMBL GEMs Micromonospora narathiwatensis DSM 45248, a genome-scale metabolic model of Micromonospora narathiwatensis DSM 45248: 13 reactions and 13 genes.
The model file names no subsystems; reactions are grouped by the subsystem or pathway that their identifiers have in BiGG, VMH, KEGG or MetaCyc, so a group may be only a fragment of its pathway.

1. Glycolaldehyde dehydrogenase, EC 1.2.1.21
   Glycolaldehyde + H2O + NAD+ => Glycolate + 2 H+ + NADH  (cytosol)
   Genes: WP_091195238.1 or WP_091201065.1 or WP_091201358.1

2. Glycine Cleavage System, EC 2.1.2.10
   Glycine + NAD+ + 5,6,7,8-Tetrahydrofolate => CO2 + 5,10-Methylenetetrahydrofolate + NADH + Ammonium  (cytosol)
   Genes: WP_091202273.1

3. Methylenetetrahydrofolate dehydrogenase (NADP), EC 1.5.1.5
   5,10-Methylenetetrahydrofolate + NADP+ <=> 5,10-Methenyltetrahydrofolate + NADPH  (cytosol)
   Genes: WP_091194384.1 or WP_091198007.1

4. Methenyltetrahydrofolate cyclohydrolase, EC 3.5.4.9
   H2O + 5,10-Methenyltetrahydrofolate <=> 10-Formyltetrahydrofolate + H+  (cytosol)
   Genes: WP_091194384.1 or WP_091198007.1

5. Tetrahydrofolate aminomethyltransferase, EC 2.1.2.10
   H2O + 5,10-Methenyltetrahydrofolate => 5-Formyltetrahydrofolate + H+  (cytosol)
   Genes: WP_091192546.1

6. Aminomethyltransferase, EC 2.1.2.10
   5-Formyltetrahydrofolate + H+ => H2O + 5,10-Methenyltetrahydrofolate  (cytosol)
   Genes: WP_091202497.1

7. 5 formethyltetrahydrofolate cyclo ligase, EC 6.3.3.2
   5-Formyltetrahydrofolate + ATP => ADP + 5,10-Methenyltetrahydrofolate + Phosphate  (cytosol)
   Genes: WP_091200921.1

8. Methylenetetrahydrofolate dehydrogenase  NAD, EC 1.5.1.15
   5,10-Methylenetetrahydrofolate + NAD+ => 5,10-Methenyltetrahydrofolate + NADH  (cytosol)
   Genes: WP_091198007.1

9. 5,10-methylenetetrahydrofolate reductase (NADH), EC 1.5.1.20
   2 H+ + 5,10-Methylenetetrahydrofolate + NADH => 5-Methyltetrahydrofolate + NAD+  (cytosol)
   Genes: WP_091196212.1

10. 5,10-methylenetetrahydrofolate reductase (NADH), EC 1.5.1.20
   H+ + 5,10-Methylenetetrahydrofolate + NADH => 5-Methyltetrahydrofolate + NAD+  (cytosol)
   Genes: WP_091196212.1

11. 5 10 methylenetetrahydrofolatereductase  NADPH, EC 1.5.1.20
   2 H+ + 5,10-Methylenetetrahydrofolate + NADPH => 5-Methyltetrahydrofolate + NADP+  (cytosol)
   Genes: WP_091196212.1

12. 2-amino-4-hydroxy-6-hydroxymethyldihydropteridine diphosphokinase
   ATP + 2 Amino 4 hydroxy 6 hydroxymethyl 7 8 dihydropteridine => AMP + H+ + 2 Amino 4 hydroxy 6 hydroxymethyl 7 8 dihydropteridine diphosphate  (cytosol)
   Genes: WP_091199066.1

13. Dihydropteroate synthase, EC 2.5.1.15
   4-Aminobenzoate + 2 Amino 4 hydroxy 6 hydroxymethyl 7 8 dihydropteridine diphosphate => Dihydropteroate + Diphosphate  (cytosol)
   Genes: WP_091199070.1 or WP_091200825.1

Subsystem: Folate Metabolism